2763670.3 (emmamglass/ProbioticsAndWomensHealth): genome-scale metabolic model of Coprococcus hominis (ex Arizal et al. 2022)
File 2763670.3.sbml in the GitHub repository emmamglass/ProbioticsAndWomensHealth.

The model has 914 reactions, 966 metabolites and 770 genes. Metabolites by compartment: cytosol 915, extracellular 51.
The model file names no subsystems; reactions are grouped by the subsystem or pathway that their identifiers have in BiGG, VMH, KEGG or MetaCyc, so a group may be only a fragment of its pathway.

Subsystems (reactions, genes):
- Reactions with no subsystem: 84, 136
- Purine metabolism: 66, 92
- Pyrimidine metabolism: 55, 46
- Exchange and demand reactions: 52, 0
- Transport: 46, 0
- Fatty acid biosynthesis: 35, 18
- Porphyrin and chlorophyll metabolism: 34, 43
- Cysteine and methionine metabolism: 24, 29
- Glycolysis / Gluconeogenesis: 22, 35
- Arginine and proline metabolism: 19, 19
- Phenylalanine, tyrosine and tryptophan biosynthesis: 19, 26
- Valine, leucine and isoleucine biosynthesis: 17, 9
- Glycine, serine and threonine metabolism: 16, 22
- Folate biosynthesis: 15, 13
- Nicotinate and nicotinamide metabolism: 15, 15
- Alanine, aspartate and glutamate metabolism: 15, 25
- Glycerophospholipid metabolism: 14, 16
- Ubiquinone and other terpenoid-quinone biosynthesis: 14, 13
- One carbon pool by folate: 14, 13
- Lysine biosynthesis: 13, 22
- Pantothenate and CoA biosynthesis: 13, 13
- Vitamin B6 metabolism: 12, 7
- Amino sugar and nucleotide sugar metabolism: 12, 18
- Terpenoid backbone biosynthesis: 12, 11
- Galactose metabolism: 12, 12
- Pentose phosphate pathway: 11, 13
- Starch and sucrose metabolism: 11, 21
- Pyruvate metabolism: 11, 15
- Fructose and mannose metabolism: 11, 15
- Phenylalanine metabolism: 10, 15
- Riboflavin metabolism: 10, 10
- Histidine metabolism: 9, 10
- Valine, leucine and isoleucine degradation: 9, 4
- Thiamine metabolism: 8, 10
- Fatty Acid Degradation: 7, 8
- Drug metabolism - other enzymes: 7, 7
- Citrate cycle (TCA cycle): 7, 8
- Propanoate metabolism: 7, 10
- Sulfur metabolism: 6, 8
- Selenocompound metabolism: 6, 18
- Peptidoglycan biosynthesis: 6, 10
- Glycerolipid metabolism: 6, 8
- Glucosinolate biosynthesis: 6, 1
- Methane metabolism: 5, 7
- Streptomycin biosynthesis: 5, 8
- Lipopolysaccharide biosynthesis: 5, 5
- Glyoxylate and dicarboxylate metabolism: 4, 8
- Aminobenzoate degradation: 4, 5
- D-Glutamine and D-glutamate metabolism: 4, 4
- Primary bile acid biosynthesis: 4, 2
- Tyrosine metabolism: 4, 4
- D-Alanine metabolism: 3, 8
- fatty acid beta-oxidation II (peroxisome): 3, 3
- Nitrogen metabolism: 3, 9
- Benzoate degradation: 3, 5
- Pentose and glucuronate interconversions: 3, 3
- Butanoate metabolism: 3, 3
- Glutathione metabolism: 3, 2
- beta-Alanine metabolism: 3, 3
- Cyanoamino acid metabolism: 3, 2
- Biotin metabolism: 3, 2
- Drug metabolism - cytochrome P450: 3, 1
- Metabolism of xenobiotics by cytochrome P450: 2, 2
- Phenylpropanoid biosynthesis: 2, 3
- Butirosin and neomycin biosynthesis: 2, 4
- molybdenum cofactor biosynthesis: 2, 4
- Chloroalkane and chloroalkene degradation: 2, 4
- Naphthalene degradation: 2, 2
- Aminoacyl-tRNA biosynthesis: 2, 3
- Tryptophan metabolism: 2, 5
- Sphingolipid metabolism: 2, 2
- Carbon fixation in photosynthetic organisms: 2, 2
- Taurine and hypotaurine metabolism: 2, 2
- capsaicin biosynthesis: 2, 0
- Glycosphingolipid biosynthesis - ganglio series: 1, 2
- Biosynthesis of unsaturated fatty acids: 1, 5
- citrate lyase activation: 1, 1
- glycerol degradation V: 1, 1
- superpathway of seleno-compound metabolism: 1, 3
- N-Glycan biosynthesis: 1, 2
- Phosphonate and phosphinate metabolism: 1, 1
- cyanate degradation: 1, 2
- Retinol metabolism: 1, 1
- Biosynthesis of type II polyketide products: 1, 1
- Limonene and pinene degradation: 1, 4
- Caprolactam degradation: 1, 4
- lactose degradation II: 1, 1
- enterobacterial common antigen biosynthesis: 1, 1
- Styrene degradation: 1, 2
- Biosynthesis of ansamycins: 1, 1
- Fatty acid elongation: 1, 2
- Steroid degradation: 1, 1
- acetyl-CoA fermentation to butanoate II: 1, 1
- L-lysine biosynthesis I: 1, 0
- iron reduction and absorption: 1, 0
- L-methionine biosynthesis IV (archaea): 1, 0
- nitrogen fixation I (ferredoxin): 1, 0
- 1,3-propanediol biosynthesis (engineered): 1, 0

Biomass reaction Biomass Reaction: 0.4 Protein biosynthesis + 0.15 RNA transcription + 0.05 DNA replication + 0.05 Lipid + 0.2 Cofactor Pool + 20 H2O + 20 ATP => Biomass + 20 ADP + 20 Phosphate